# Vesicle trafficking > post-Golgi trafficking > vesicle tethering > RAB5-RAB7-dependent pathway > RAB5 nucleotide exchange factor (VPS9)

Organism: Glycine max
Source: MapMan bin assignment (PLAZA 5.0)

Genes assigned to this bin (3):
- LOC100792686 (vacuolar protein sorting-associated protein 9A)
- LOC100810958 (vacuolar protein sorting-associated protein 9A)
- LOC100791462 (vacuolar protein sorting-associated protein 9A)

Identifier: 22.3.4.5.2
Parent bin: Vesicle trafficking > post-Golgi trafficking > vesicle tethering > RAB5-RAB7-dependent pathway
